EMBL GEMs Nocardia higoensis NBRC 100133: Histidine metabolism
Organism: Nocardia higoensis NBRC 100133
11 reactions and 15 genes.
The model file names no subsystems; reactions are grouped by the subsystem or pathway that their identifiers have in BiGG, VMH, KEGG or MetaCyc, so a group may be only a fragment of its pathway.

1. Allantoate amidinohydrolase  reversible, EC 3.5.3.4
   Allantoate + H2O <-> (-)-Ureidoglycolate + Urea  (cytosol)
   Genes: WP_083884371.1

2. Phosphoribosylpyrophosphate synthetase, EC 2.7.6.1
   ATP + Alpha-D-Ribose 5-phosphate <-> AMP + H+ + 5-Phospho-alpha-D-ribose 1-diphosphate  (cytosol)
   Genes: WP_040796638.1 or WP_040798282.1

3. ATP phosphoribosyltransferase, EC 2.4.2.17
   ATP + 5-Phospho-alpha-D-ribose 1-diphosphate -> Diphosphate + 1-(5-Phosphoribosyl)-ATP  (cytosol)
   Genes: WP_040796836.1

4. Phosphoribosyl-ATP pyrophosphatase, EC 3.6.1.31
   H2O + 1-(5-Phosphoribosyl)-ATP -> H+ + Diphosphate + 1-(5-Phosphoribosyl)-AMP  (cytosol)
   Genes: WP_040796837.1

5. Phosphoribosyl-AMP cyclohydrolase, EC 3.5.4.19
   H2O + 1-(5-Phosphoribosyl)-AMP -> 1-(5-Phosphoribosyl)-5-[(5-phosphoribosylamino)methylideneamino]imidazole-4-carboxamide  (cytosol)
   Genes: WP_040795531.1

6. 1-(5-phosphoribosyl)-5-[(5-phosphoribosylamino)methylideneamino)imidazole-4-carboxamide isomerase, EC 5.3.1.16
   1-(5-Phosphoribosyl)-5-[(5-phosphoribosylamino)methylideneamino]imidazole-4-carboxamide <-> 5-[(5-phospho-1-deoxyribulos-1-ylamino)methylideneamino]-1-(5-phosphoribosyl)imidazole-4-carboxamide  (cytosol)
   Genes: WP_040795529.1

7. Imidazole-glycerol-3-phosphate synthase, EC 4.1.3.-
   L-Glutamine + 5-[(5-phospho-1-deoxyribulos-1-ylamino)methylideneamino]-1-(5-phosphoribosyl)imidazole-4-carboxamide -> 5-Amino-1-(5-Phospho-D-ribosyl)imidazole-4-carboxamide + D-erythro-1-(Imidazol-4-yl)glycerol 3-phosphate + L-Glutamate + H+  (cytosol)
   Genes: WP_040795530.1

8. Imidazoleglycerol-phosphate dehydratase, EC 4.2.1.19
   D-erythro-1-(Imidazol-4-yl)glycerol 3-phosphate -> H2O + 3-(Imidazol-4-yl)-2-oxopropyl phosphate  (cytosol)
   Genes: WP_040795527.1

9. Histidinol-phosphate transaminase, EC 2.6.1.9
   L-Glutamate + 3-(Imidazol-4-yl)-2-oxopropyl phosphate -> 2-Oxoglutarate + L-Histidinol phosphate  (cytosol)
   Genes: WP_040793933.1 or WP_051026781.1 or WP_085998974.1

10. Histidinol-phosphatase, EC 3.1.3.15
   H2O + L-Histidinol phosphate -> L-Histidinol + Phosphate  (cytosol)
   Genes: WP_040797870.1

11. Histidinol dehydrogenase, EC 1.1.1.23
   H2O + L-Histidinol + 2 Nicotinamide adenine dinucleotide -> 3 H+ + L-Histidine + 2 Nicotinamide adenine dinucleotide - reduced  (cytosol)
   Genes: WP_040795526.1 or WP_083884481.1